EMBL GEMs Tsukamurella pseudospumae JCM 13375, a genome-scale metabolic model of Tsukamurella pseudospumae JCM 13375: subsystems with one or two reactions
The model file names no subsystems; reactions are grouped by the subsystem or pathway that their identifiers have in BiGG, VMH, KEGG or MetaCyc, so a group may be only a fragment of its pathway.

1. 3-oxoadipyl-CoA thiolase, EC 2.3.1.174
   CoA + 3-Oxoadipyl-CoA → Acetyl-CoA + Succinyl-CoA  (cytosol)
   Genes: WP_068572074.1 or WP_068746048.1
Subsystem: Benzoate degradation

1. 4-Aminobutyraldehyde:NAD+ oxidoreductase, EC 1.2.1.3
   4-Aminobutanal + H2O + NADP+ → 4-Aminobutanoate + 2 H+ + NADPH  (cytosol)
   Genes: WP_068744272.1
Subsystem: Urea cycle and metabolism of amino groups

1. Phosphoacetylglucosamine mutase, EC 5.4.2.3
   N-Acetyl-D-glucosamine 6-phosphate ⇌ N-Acetyl-D-glucosamine 1-phosphate  (cytosol)
   Genes: WP_068573329.1
Subsystem: Aminosugars metabolism

1. Acetyl-CoA synthase (propionate), EC 6.2.1.17
   ATP + CoA + Propionate (n-C3:0) → AMP + Propanoyl-CoA + Diphosphate  (cytosol)
   Genes: WP_068744200.1 or WP_068746996.1 or WP_068747095.1
2. Propionyl-CoA carboxylase, EC 6.4.1.3
   ATP + Bicarbonate + Propanoyl-CoA → ADP + H+ + (S)-Methylmalonyl-CoA + Phosphate  (cytosol)
   Genes: (WP_068570460.1 and WP_068572379.1) or (WP_068572379.1 and WP_068744099.1) or (WP_068744099.1 and WP_068747098.1)
Subsystem: Propanoate metabolism

1. Deoxycytidine kinase, EC 2.7.1.145, 2.7.1.213, 2.7.1.74
   ATP + Deoxycytidine → ADP + DCMP + H+  (cytosol)
2. Uricase, EC 1.7.3.3
   2 H2O + O2 + Urate → Allantoin + CO2 + Hydrogen peroxide  (cytosol)
Subsystem: Nucleotides and nucleic acids

1. Adenosine kinase
   Adenosine + GTP → AMP + GDP + H+  (cytosol)
   Genes: WP_068569232.1
2. Adenosine kinase
   Adenosine + DGTP → AMP + DGDP + H+  (cytosol)
   Genes: WP_068569232.1
Subsystem: Purine synthesis

1. Acetamide transport, extracellular
   Acetamide [extracellular space] ⇌ Acetamide [cytosol]
Subsystem: Transport of unknown mechanism

1. 4 amino 5 hydroxymethyl 2 methylpyrimidine synthetase
   5-amino-1-(5-phospho-D-ribosyl)imidazole + 2 H+ → 4-Amino-5-hydroxymethyl-2-methylpyrimidine + Glycolaldehyde + Phosphate  (cytosol)
   Genes: WP_068571190.1
Subsystem: Thiamine metabolism

1. Phosphoribosylaminoimidazole carboxylase, EC 4.1.1.21
   5-amino-1-(5-phospho-D-ribosyl)imidazole + CO2 ⇌ 5-amino-1-(5-phospho-D-ribosyl)imidazole-4-carboxylate + H+  (cytosol)
   Genes: (WP_068743746.1 and WP_082789187.1) or (WP_068746959.1 and WP_082789187.1)
Subsystem: IMP Biosynthesis

1. Alcohol dehydrogenase Propanal, EC 1.1.1.202
   H+ + NADH + Propanal ⇌ NAD+ + 1-Propanol  (cytosol)
   Genes: WP_068572068.1
2. Methylmalonate-semialdehyde dehydrogenase (propanol), EC 1.2.1.87
   CoA + NAD+ + Propanal ⇌ H+ + NADH + Propanoyl-CoA  (cytosol)
   Genes: WP_068746995.1
Subsystem: 1 2 Propanediol Catabolism

1. S-adenosylmethione:2-demthylmenaquinone methyltransferase (menaquinone 8)
   2-Demethylmenaquinone 8 + S-Adenosyl-L-methionine + H+ → S-Adenosyl-L-homocysteine + Menaquinol 8  (cytosol)
   Genes: WP_068574393.1
Subsystem: Ubiquinone Biosynthesis

1. B alanine pyruvate aminotransferase, EC 2.6.1.18
   Beta-Alanine + Pyruvate ⇌ L-Alanine + Malonate semialdehyde  (cytosol)
Subsystem: beta-Alanine metabolism

1. Betaine-aldehyde dehydrogenase, EC 1.2.1.8
   Betaine aldehyde + H2O + NAD+ → Glycine betaine + 2 H+ + NADH  (cytosol)
   Genes: WP_068570283.1 or WP_068572433.1 or WP_082777829.1
2. Glycine-cleavage complex, EC 1.4.4.2
   Glycine + H+ + Lipoylprotein → CO2 + S Aminomethyldihydrolipoylprotein  (cytosol)
   Genes: WP_068569813.1
Subsystem: Glycine, serine and threonine metabolism

1. Betaine-aldehyde dehydrogenase, EC 1.2.1.8
   Betaine aldehyde + H2O + NADP+ → Glycine betaine + 2 H+ + NADPH  (cytosol)
   Genes: WP_068570283.1 or WP_068572433.1 or WP_082777829.1
2. CHOLINE-SULFATASE-RXN, EC 3.1.6.6
   H2O + Choline sulfate → Choline + H+ + Sulfate  (cytosol)
   Genes: WP_068571983.1
Subsystem: Alternate Carbon and Nitrogen source, Amines and Polyamines Metabolism

1. Beta-glucosidase, EC 3.2.1.74
   H2O + Cellobiose → 2 D-Glucose  (cytosol)
   Genes: WP_068746796.1
2. Alpha glucosidase, EC 3.2.1.20
   H2O + Maltose → 2 D-Glucose  (cytosol)
   Genes: WP_068570109.1
Subsystem: Starch and sucrose metabolism

1. Celluase
   2 H2O + Cellulose (n=6 repeating units) → 3 Cellobiose  (cytosol)
Subsystem: Cellulose Metabolism

1. 2-dehydro-3-deoxy-D-gluconate transport via proton symport, reversible
   2-Dehydro-3-deoxy-D-gluconate [extracellular space] + H+ [extracellular space] ⇌ 2-Dehydro-3-deoxy-D-gluconate [cytosol] + H+ [cytosol]
2. D sorbitol transport in via proton symport
   H+ [extracellular space] + D-Sorbitol [extracellular space] → H+ [cytosol] + D-Sorbitol [cytosol]
Subsystem: Secondary transporters

1. Dihydroneopterin aldolase
   Dihydroneopterin → Glycolaldehyde + 2 Amino 4 hydroxy 6 hydroxymethyl 7 8 dihydropteridine  (cytosol)
Subsystem: Folate biosynthesis

1. DHORD3, EC 1.3.3.1
   (S)-Dihydroorotate + Menaquinone 6 ⇌ Orotate + Menaquinol 6  (cytosol)
   Genes: WP_068569940.1
Subsystem: UTP/CTP de novo Synthesis

1. 1,2-Dihydroxy-1,2-dihydrophenylacetyl-CoA Hydratase/Isomerase/Ketothiolase complex
   CoA + 2 H2O + 1,2-Dihydroxy-1,2-dihydrophenylacetyl-CoA → (3S)-3-Hydroxyadipyl-CoA + Acetyl-CoA + H+ + H2  (cytosol)
   Genes: (WP_068571636.1 and WP_068572074.1 and WP_068743938.1) or (WP_068572074.1 and WP_068743938.1 and WP_068744092.1)
Subsystem: Phenylacetyl-CoA pathway

1. GTP cyclohydrolase II
   GTP + 3 H2O → Formate + 2 H+ + Diphosphate + 2 5 Diamino 6 hydroxy 4 5 phosphoribosylamino pyrimidine  (cytosol)
   Genes: WP_068569119.1
2. Diaminohydroxyphosphoribosylaminopyrimidine deaminase
   H+ + H2O + 2 5 Diamino 6 hydroxy 4 5 phosphoribosylamino pyrimidine → 5-Amino-6-(5'-phosphoribosylamino)uracil + Ammonium  (cytosol)
   Genes: WP_068746841.1
Subsystem: Riboflavin metabolism

1. Fatty acid biosynthesis (n-C20:0)
   3 H+ + Malonyl-[acyl-carrier protein] + 2 NADPH + Octadecanoyl-ACP (n-C18:0ACP) → Acyl carrier protein + CO2 + H2O + 2 NADP+ + Eicosanoyl-ACP (n-C20:0)  (cytosol)
Subsystem: Fatty acid synthesis

1. Ferredoxin---NADP+ reductase, EC 1.18.1.2
   H+ + NADP+ + 2 Reduced ferredoxin ⇌ NADPH + 2 Oxidized ferredoxin  (cytosol)
Subsystem: Photosynthesis

1. Glycine cleavage complex, EC 2.1.2.10
   5,6,7,8-Tetrahydrofolate + S Aminomethyldihydrolipoylprotein → 5,10-Methylenetetrahydrofolate + Ammonium + Dihydrolipolprotein  (cytosol)
   Genes: WP_068746516.1
Subsystem: One carbon pool by folate

1. Beta-glucuronidase (tryptophanyl)
   H2O + Tryptophanyl-beta-D-glucuronide → D-Glucuronate + H+ + L-Tryptophan  (cytosol)
2. Glucuronosyltransferase (tryptophanyl)
   L-Tryptophan + UDP-D-glucuronate ⇌ UDP + Tryptophanyl-beta-D-glucuronide  (cytosol)
Subsystem: Galactose metabolism

1. Glucan hydrolysis by beta-1,4- and beta-1,3 glucosidase
   3 H2O + Beta-1,3/1,4-glucan (Barley, n=4, Glc beta1->3,4 Glc) → 4 D-Glucose  (cytosol)
   Genes: WP_068746796.1
2. Glucan hydrolysis by beta-1,4- and beta-1,3 glucosidase
   5 H2O + Beta-1,3/1,4-glucan (Barley, n=6, Glc beta1->3,4 Glc) → 6 D-Glucose  (cytosol)
   Genes: WP_068746796.1
Subsystem: Glucan Metabolism

1. D glutamate transport in via proton symport
   H+ [extracellular space] + D-Glutamate [extracellular space] → D-Glutamate [cytosol] + H+ [cytosol]
Subsystem: DGLU transport

1. Glyoxalase I; Ni-dependent, EC 4.4.1.5
   (R)-S-Lactoylglutathione ⇌ Reduced glutathione + Methylglyoxal  (cytosol)
Subsystem: Calvin cycle/Pentose phosphate pathway

1. Glutathione peridoxase, EC 1.11.1.9
   2 Reduced glutathione + Hydrogen peroxide → Oxidized glutathione + 2 H2O  (cytosol)
   Genes: WP_068572950.1
Subsystem: Glutathione metabolism

1. 3-hydroxycinnamic acid transport via proton symport, reversible
   3-hydroxycinnamic acid [extracellular space] + H+ [extracellular space] ⇌ 3-hydroxycinnamic acid [cytosol] + H+ [cytosol]
   Genes: WP_082777827.1
2. 3-(3-hydroxyphenyl)propionate transport via proton symport, reversible
   3-(3-hydroxy-phenyl)propionate [extracellular space] + H+ [extracellular space] ⇌ 3-(3-hydroxy-phenyl)propionate [cytosol] + H+ [cytosol]
   Genes: WP_082777827.1
Subsystem: Putative Transporters

1. Potassium transport out via proton antiport
   Potassium [cytosol] + H+ [extracellular space] → H+ [cytosol] + Potassium [extracellular space]
   Genes: WP_068745043.1 or WP_068745051.1 or WP_068746850.1 or WP_082789303.1
2. Nitrite transport, extracellular
   Nitrite [cytosol] → Nitrite [extracellular space]
   Genes: WP_068571568.1
Subsystem: Channel-type facilitator

1. LDH D1
   D-Lactate + Menaquinone 6 → Pyruvate + Menaquinol 6  (cytosol)
Subsystem: Respiratory chain

1. Laminaribiase
   H2O + Laminaribiose → 2 D-Glucose  (cytosol)
   Genes: WP_068746796.1
Subsystem: Laminarine Metabolism

1. Mannose 1 phosphate guanylyltransferase, EC 2.7.7.13
   GTP + H+ + D-Mannose 1-phosphate → GDP-D-mannose + Diphosphate  (cytosol)
   Genes: WP_068570488.1
2. D sorbitol dehydrogenase  D fructose producing, EC 1.1.1.15
   NAD+ + D-Sorbitol → D-Fructose + H+ + NADH  (cytosol)
   Genes: WP_068746665.1
Subsystem: Fructose and mannose metabolism

1. Myo Inositol 1 phosphate synthase, EC 5.5.1.4
   D-Glucose 6-phosphate → 1D-myo-Inositol 1-phosphate  (cytosol)
   Genes: WP_068570184.1
Subsystem: Inositol phosphate metabolism

1. Methylmalonate-semialdehyde dehydrogenase (malonic semialdehyde), EC 1.2.1.27
   CoA + Malonate semialdehyde + NAD+ → Acetyl-CoA + CO2 + NADH  (cytosol)
   Genes: WP_068746995.1
Subsystem: Inositol Metabolism

1. MOTS
   Maltoheptaose → Maltooligosyltrehalose  (cytosol)
   Genes: WP_082789166.1
2. MOTH
   H2O + Maltooligosyltrehalose → Maltopentaose + Trehalose  (cytosol)
   Genes: WP_068569919.1
Subsystem: Sugar Metabolism

1. NAPRTase, EC 2.4.2.11
   H+ + Nicotinate + 5-Phospho-alpha-D-ribose 1-diphosphate → Nicotinate D-ribonucleotide + Diphosphate  (cytosol)
   Genes: WP_082777926.1
Subsystem: Nicotinate and nicotinamide metabolism

1. Ammomnium proton dissociation
   H+ + Ammonia ⇌ Ammonium  (cytosol)
   Genes: none (spontaneous)
Subsystem: Other

1. Nucleoside-triphosphatase (ATP), EC 3.6.4.9
   ATP + H2O → ADP + H+ + Phosphate  (cytosol)
   Genes: WP_068573951.1 or WP_068743804.1 or WP_068745053.1
2. ATP maintenance requirement, EC 3.6.1.15, 3.6.1.3, 3.6.1.5
   ATP + H2O → ADP + H+ + Phosphate  (cytosol)
   Genes: none (spontaneous)
Subsystem: Biomass and maintenance functions

1. Nitrate reductase (ferredoxin)
   2 H+ + Nitrate + Ferredoxin (reduced form 4:2) → H2O + Nitrite + Ferredoxin (oxidized form 4:2)  (cytosol)
Subsystem: Nitrate Reduction Pathway

1. Oxalate decarboxylase, EC 4.1.1.2
   H+ + Oxalate → CO2 + Formate  (cytosol)
Subsystem: Photorespiration/Glyoxylate Degredation

1. Phenylacetic acid transport via outer membrane porin
   Phenylacetic acid [extracellular space] ⇌ Phenylacetic acid [periplasm]
   Genes: WP_082789173.1
Subsystem: Aromatic Acid Breakdown

1. Pyruvate dehydrogenase (lipoamide), EC 1.2.4.1
   H+ + Pyruvate + Lipoamide → CO2 + S-Acetyldihydrolipoamide  (cytosol)
   Genes: WP_068745072.1 or (WP_068569129.1 and WP_068569130.1)
2. Pyruvate dehydrogenase (dihydrolipoamide) reversible, EC 2.3.1.12
   CoA + S-Acetyldihydrolipoamide ⇌ Acetyl-CoA + Dihydrolipoamide  (cytosol)
   Genes: WP_068746844.1
Subsystem: Gluconeogenesis

1. Phenylacetyl-CoA oxygenase/reductase
   H2 + O2 + Phenylacetyl-CoA → 1,2-Dihydroxy-1,2-dihydrophenylacetyl-CoA  (cytosol)
   Genes: WP_068571637.1 and WP_068571638.1 and WP_068571639.1 and WP_082778020.1 and WP_082789208.1
Subsystem: Phenylalanine metabolism

1. Polyphosphate kinase
   ATP + Diphosphate → ADP + Inorganic triphosphate  (cytosol)
   Genes: WP_068571122.1 or WP_082778061.1
2. Polyphosphate kinase
   ATP + Phosphate → ADP + Diphosphate  (cytosol)
   Genes: WP_068571122.1
Subsystem: Respiration

1. 4'-Phosphopantothenate:L-cysteine ligase, EC 6.3.2.5
   D-4'-Phosphopantothenate + ATP + L-Cysteine → N-((R)-4-Phosphopantothenoyl)-L-cysteine + AMP + H+ + Diphosphate  (cytosol)
   Genes: WP_068746849.1
Subsystem: CoA Biosynthesis

1. Pyridoxine oxidase, EC 1.4.3.5
   O2 + Pyridoxine → Hydrogen peroxide + Pyridoxal  (cytosol)
   Genes: WP_068747207.1
Subsystem: Vitamin B6 metabolism

1. Pyridoxal oxidase, EC 1.4.3.5
   2 Hydrogen peroxide + Pyridoxamine → 2 H2O + Ammonium + 0.5 O2 + Pyridoxal  (cytosol)
   Genes: WP_068747207.1
Subsystem: Pyridoxine Metabolism

1. Ribitol transport in via proton symporter
   H+ [extracellular space] + Ribitol [extracellular space] → H+ [cytosol] + Ribitol [cytosol]
2. Ribitol dehydrogenase, EC 1.1.1.56
   NAD+ + Ribitol ⇌ H+ + NADH + D-Ribulose  (cytosol)
   Genes: WP_068569935.1 or WP_068746606.1
Subsystem: Pentose and glucuronate interconversions

1. Sulfate adenylyltransferase, EC 2.7.7.4
   ATP + H+ + Sulfate → Adenosine 5'-phosphosulfate + Diphosphate  (cytosol)
   Genes: WP_068572998.1 and WP_082778088.1
Subsystem: Nucleotides

1. SHCHCS
   Isochorismate + Succinic semialdehyde → 2-Succinyl-6-hydroxy-2,4-cyclohexadiene-1-carboxylate + Pyruvate  (cytosol)
   Genes: WP_068574386.1
2. SHCHF2
   Fe2+ + Sirohydrochlorin 2 → 2 H+ + Siroheme  (cytosol)
   Genes: WP_068745682.1
Subsystem: Cofactor Metabolism

1. Succinyl-coA reductase (NADPH), EC 1.2.1.76
   H+ + NADPH + Succinyl-CoA ⇌ CoA + NADP+ + Succinic semialdehyde  (cytosol)
   Genes: WP_068573513.1
Subsystem: Oxidoreduction of electron transfer metabolites

1. Hydrogen peroxide reductase (thioredoxin), EC 1.11.1.16
   Hydrogen peroxide + Reduced thioredoxin → 2 H2O + Oxidized thioredoxin  (cytosol)
   Genes: WP_068572950.1 or (WP_068744209.1 and WP_068745713.1) or (WP_068745713.1 and WP_068745844.1) or (WP_068745713.1 and WP_068746617.1)
Subsystem: Cofactor and Prosthetic Group Metabolism

1. Tryptophan transaminase, EC 2.6.1.27
   2-Oxoglutarate + L-Tryptophan ⇌ L-Glutamate + Indolepyruvate  (cytosol)
   Genes: WP_068743720.1 or WP_068744196.1
Subsystem: Tryptophan metabolism

1. Urease, EC 3.5.1.5
   2 H+ + H2O + Urea → CO2 + 2 Ammonium  (cytosol)
   Genes: (WP_068746767.1 and WP_068746768.1 and WP_068746769.1) or (WP_068746763.1 and WP_068746764.1 and WP_068746766.1 and WP_068746767.1 and WP_068746768.1 and WP_068746769.1 and WP_082789466.1)
Subsystem: UREA CYCLE